Threonine and Lysine Metabolism in Parapedobacter indicus RK1
Subsystem of EMBL GEMs Parapedobacter indicus RK1, a genome-scale metabolic model of Parapedobacter indicus RK1. It holds 13 reactions and 17 genes.
The model file names no subsystems; reactions are grouped by the subsystem or pathway that their identifiers have in BiGG, VMH, KEGG or MetaCyc, so a group may be only a fragment of its pathway.

1. Aspartate kinase (ASPK), EC 2.7.2.4
   L-Aspartate + ATP ⇌ 4-Phospho-L-aspartate + ADP  (cytosol)
   Genes: WP_090627982.1 or WP_090629025.1

2. Aspartate-semialdehyde dehydrogenase (ASAD), EC 1.2.1.11
   L-Aspartate 4-semialdehyde + Nicotinamide adenine dinucleotide phosphate + Phosphate ⇌ 4-Phospho-L-aspartate + H+ + Nicotinamide adenine dinucleotide phosphate - reduced  (cytosol)
   Genes: WP_090628833.1

3. L-allo-threonine dehydrogenase (ATHRDHr), EC 1.1.1.381
   L-Allo-threonine + Nicotinamide adenine dinucleotide phosphate ⇌ L-2-Amino-3-oxobutanoate + H+ + Nicotinamide adenine dinucleotide phosphate - reduced  (cytosol)
   Genes: WP_090622657.1

4. Homoserine dehydrogenase (NADPH) (HSDy), EC 1.1.1.3
   L-Homoserine + Nicotinamide adenine dinucleotide phosphate ⇌ L-Aspartate 4-semialdehyde + H+ + Nicotinamide adenine dinucleotide phosphate - reduced  (cytosol)
   Genes: WP_090627982.1 or WP_090630298.1

5. Dihydrodipicolinate synthase (DHDPS)
   L-Aspartate 4-semialdehyde + Pyruvate → 2,3-Dihydrodipicolinate + H+ + 2 H2O  (cytosol)
   Genes: WP_090629070.1 or WP_090629515.1

6. Dihydrodipicolinate reductase (NADPH) (DHDPRy), EC 1.3.1.26
   2,3-Dihydrodipicolinate + H+ + Nicotinamide adenine dinucleotide phosphate - reduced → Nicotinamide adenine dinucleotide phosphate + 2,3,4,5-Tetrahydrodipicolinate  (cytosol)
   Genes: WP_090627361.1

7. Tetrahydrodipicolinate succinylase (THDPS), EC 2.3.1.117
   H2O + Succinyl-CoA + 2,3,4,5-Tetrahydrodipicolinate → Coenzyme A + N-Succinyl-2-L-amino-6-oxoheptanedioate  (cytosol)
   Genes: WP_090627908.1

8. Succinyldiaminopimelate transaminase (SDPTA), EC 2.6.1.17
   2-Oxoglutarate + N-Succinyl-LL-2,6-diaminoheptanedioate ⇌ L-Glutamate + N-Succinyl-2-L-amino-6-oxoheptanedioate  (cytosol)
   Genes: WP_090629151.1 or WP_090631796.1

9. Homoserine kinase (HSK), EC 2.7.1.39
   ATP + L-Homoserine → ADP + H+ + O-Phospho-L-homoserine  (cytosol)
   Genes: WP_090628432.1

10. Threonine synthase (THRS), EC 4.2.3.1
   H2O + O-Phospho-L-homoserine → Phosphate + L-Threonine  (cytosol)
   Genes: WP_090625649.1 or WP_090627980.1

11. Succinyl-diaminopimelate desuccinylase (SDPDS), EC 3.5.1.18
   H2O + N-Succinyl-LL-2,6-diaminoheptanedioate → LL-2,6-Diaminoheptanedioate + Succinate  (cytosol)
   Genes: WP_090628694.1

12. Diaminopimelate epimerase (DAPE), EC 5.1.1.7
   LL-2,6-Diaminoheptanedioate ⇌ Meso-2,6-Diaminoheptanedioate  (cytosol)
   Genes: WP_090628059.1

13. Diaminopimelate decarboxylase (DAPDC), EC 4.1.1.20
   Meso-2,6-Diaminoheptanedioate + H+ → CO2 + L-Lysine  (cytosol)
   Genes: WP_090629027.1